# Protein modification > targeting peptide maturation > endomembrane system > gamma secretase complex

Organism: Brassica rapa
Source: MapMan bin assignment (PLAZA 5.0)

Protein modification > targeting peptide maturation > endomembrane system > gamma secretase complex > catalytic component PS (2):
BraA05t20469Z, BraA06t23773Z

Protein modification > targeting peptide maturation > endomembrane system > gamma secretase complex > component NCT (1):
BraA04t16380Z

Protein modification > targeting peptide maturation > endomembrane system > gamma secretase complex > component PEN2 (2):
- BraA03t09753Z
- BraA10t44842Z

Protein modification > targeting peptide maturation > endomembrane system > gamma secretase complex > component APH1 (3):
- BraA10t42709Z
- BraA03t11027Z
- BraA10t42699Z

Identifier: 18.11.1.5
Parent bin: Protein modification > targeting peptide maturation > endomembrane system
Child terms with annotated genes: Protein modification > targeting peptide maturation > endomembrane system > gamma secretase complex > catalytic component PS (2); Protein modification > targeting peptide maturation > endomembrane system > gamma secretase complex > component NCT (1); Protein modification > targeting peptide maturation > endomembrane system > gamma secretase complex > component PEN2 (2); Protein modification > targeting peptide maturation > endomembrane system > gamma secretase complex > component APH1 (3)
